Organism: Glycine max
Source: MapMan bin assignment (MapMan store resource 533)

Genes assigned to this bin (2):
- LOC100781047 (golgin subfamily A member 6-like protein 7)
- LOC100789623 (myosin-4)

MapMan bin: Carbohydrate metabolism > starch metabolism > granule initiation > initiation factor (MRC/PII1)
Identifier: 3.2.1.3
Parent bin: Carbohydrate metabolism > starch metabolism > granule initiation
